RNA processing > pre-mRNA splicing > U2-type-intron-specific major spliceosome > U2 small nuclear ribonucleoprotein particle (snRNP) > pre-mRNA splicing factor (SPF31)
Davidia involucrata, MapMan bin assignment (PLAZA 5.0)

Identifier: 16.2.1.2.7
Parent bin: RNA processing > pre-mRNA splicing > U2-type-intron-specific major spliceosome > U2 small nuclear ribonucleoprotein particle (snRNP)

Genes assigned to this bin (1):
- Dinv18848
